Galactose metabolism in Clostridium muellerianum

Class: Carbohydrate metabolism. Proteins placed by automatic annotation (unreviewed entries).

Member: UDP-glucose 4-epimerase (EC 5.1.3.2). Genes: galE (HBE96_12220, A0A7Y0EH83)
  UDP-alpha-D-glucose = UDP-alpha-D-galactose [RHEA:22168]
